Organism: Flavobacterium micromati. Proteins placed by automatic annotation (unreviewed entries).

Member: enoyl-[acyl-carrier-protein] reductase (NADH) (EC 1.3.1.9); trans-2-enoyl-CoA reductase (NAD(+)) (EC 1.3.1.44). Genes: fabV (SAMN05444372_103123, A0A1M5HU13)
  a 2,3-saturated acyl-[ACP] + NAD(+) = a (2E)-enoyl-[ACP] + NADH + H(+) [RHEA:10240]
  a 2,3-saturated acyl-CoA + NAD(+) = a (2E)-enoyl-CoA + NADH + H(+) [RHEA:18177]
Member: beta-ketoacyl-[acyl-carrier-protein] synthase III (EC 2.3.1.180). Genes: fabH (SAMN05444372_101286, A0A1M5FUF4), fabH (SAMN05444372_11295, A0A1M5P9C5)
  malonyl-[ACP] + acetyl-CoA + H(+) = 3-oxobutanoyl-[ACP] + CO2 + CoA [RHEA:12080]
Member: 3-oxoacyl-[acyl-carrier-protein] reductase (EC 1.1.1.100). Genes: SAMN05444372_10599 (A0A1M5JA40)
  a (3R)-hydroxyacyl-[ACP] + NADP(+) = a 3-oxoacyl-[ACP] + NADPH + H(+) [RHEA:17397]
Member: beta-ketoacyl-[acyl-carrier-protein] synthase I (EC 2.3.1.41); beta-ketoacyl-[acyl-carrier-protein] synthase II (EC 2.3.1.179). Genes: SAMN05444372_101364 (A0A1M5FYJ8)
  a fatty acyl-[ACP] + malonyl-[ACP] + H(+) = a 3-oxoacyl-[ACP] + holo-[ACP] + CO2 [RHEA:22836]
  (9Z)-hexadecenoyl-[ACP] + malonyl-[ACP] + H(+) = 3-oxo-(11Z)-octadecenoyl-[ACP] + holo-[ACP] + CO2 [RHEA:55040]
Other members. Genes: SAMN05444372_101285 (A0A1M5FUD4), acpP (SAMN05444372_101363, A0A1M5FYV6)

Pathway: fatty acid biosynthesis (lipid metabolism) in Flavobacterium micromati.
